purine nucleobases degradation II (anaerobic) in Corynebacterium pseudopelargi
Subsystem of Corynebacterium-Pseudopelargi (paromita98/RECONSTRUCTION-OF-GENOME-SCALE-METABOLIC-MODEL), a genome-scale metabolic model of Corynebacterium pseudopelargi. It holds 9 reactions and 4 genes.

1. acetyl-CoA:phosphate acetyltransferase (rxn00173_c0), EC 2.3.1.8
   Phosphate + Acetyl-CoA <=> CoA + Acetylphosphate  (cytosol)
   Genes: NZ_CP033898_1_289870_290853

2. ATP:acetate phosphotransferase (rxn00225_c0), EC 2.7.2.1
   ATP + Acetate <=> ADP + Acetylphosphate  (cytosol)
   Genes: NZ_CP033898_1_290857_292050

3. 5,10-methylenetetrahydrofolate:NADP+ oxidoreductase (rxn00907_c0), EC 1.5.1.5
   NADP + 5-10-Methylenetetrahydrofolate <=> NADPH + 5-10-Methenyltetrahydrofolate  (cytosol)
   Genes: NZ_CP033898_1_1885597_1884755

4. 5,10-Methenyltetrahydrofolate 5-hydrolase(decyclizing) (rxn01211_c0), EC 3.5.4.9
   H2O + 5-10-Methenyltetrahydrofolate <=> H+ + 10-Formyltetrahydrofolate  (cytosol)
   Genes: NZ_CP033898_1_1885597_1884755

5. L-serine ammonia-lyase (rxn00165_c0), EC 4.3.1.19, 4.2.1.16
   L-Serine => Pyruvate + NH3  (cytosol)

6. L-Serine hydro-lyase (deaminating) (rxn00426_c0), EC 4.3.1.17, 4.2.1.13
   L-Serine <=> H2O + Dehydroalanine  (cytosol)

7. 2-Aminoacrylate aminohydrolase (rxn14245_c0), EC 4.3.1.17, 4.2.1.13
   H2O + Dehydroalanine => Pyruvate + NH3  (cytosol)

8. 5,10-Methylenetetrahydrofolate:glycine hydroxymethyltransferase (rxn00692_c0), EC 2.1.2.1
   H2O + Glycine + 5-10-Methylenetetrahydrofolate <=> L-Serine + Tetrahydrofolate  (cytosol)
   Genes: NZ_CP033898_1_1576504_1575263

9. 5,10-methylenetetrahydromethanopterin:glycine hydroxymethyltransferase (rxn15964_c0), EC 2.1.2.1
   L-Serine + H4MPT => H2O + Glycine + 5,10-Methylenetetrahydromethanopterin  (cytosol)
   Genes: NZ_CP033898_1_1576504_1575263 Closed in the default model.

Genes: NZ_CP033898_1_289870_290853, NZ_CP033898_1_290857_292050, NZ_CP033898_1_1576504_1575263, NZ_CP033898_1_1885597_1884755